Path2Models BMID000000140616: Reactions with no subsystem (part 3 of 6)
Organism: Sulfobacillus acidophilus (strain ATCC 700253 / DSM 10332 / NAL)
793 reactions and 587 genes.

- H(+) + NADPH + a 3-oxo-docosapentaenoyl [acp] <-> NADP(+) + 3R-hydroxy-docosapentaenoyl [acp] in the intracellular. MNXR62742_i (EC 1.1.1.100), no gene assigned.
- H(+) + a 3-oxo-cis-Δ9-hexadecenoyl-[acp] + NADPH <-> a 3R-hydroxy cis Δ9-hexadecenoyl-[acp] + NADP(+) in the intracellular. MNXR20969_i (EC 1.1.1.100), no gene assigned.
- a 3R-hydroxy cis Δ9-hexadecenoyl-[acp] <-> a trans-Δ3-cis-Δ9-hexadecenoyl-[acp] + H2O in the intracellular. MNXR20970_i (EC 4.2.1.59), no gene assigned.
- H(+) + a trans-Δ3-cis-Δ9-hexadecenoyl-[acp] + NADPH <-> NADP(+) + a palmitoleoyl-[acp] in the intracellular. MNXR20971_i (EC 1.3.1.10), encoded by MetaCyc_GHYT_824_MONOMER or MetaCyc_GHYT_1406_MONOMER.
- a 3-oxo-cis-vaccenoyl-[acp] + CO(2) + holo-[acyl-carrier protein] <-> a palmitoleoyl-[acp] + a malonyl-[acp] in the intracellular. MNXR36778_i (EC 2.3.1.179), encoded by MetaCyc_GHYT_822_MONOMER.
- a cis-delta11-3-oxo-C30:1-[acp] + CO(2) + holo-[acyl-carrier protein] <-> a cis-delta9-C28:1-[acp] + a malonyl-[acp] in the intracellular. MNXR64020_i (EC 2.3.1.41), no gene assigned.
- a 3-oxo-petroslinoyl-[acp] + CO(2) + holo-[acyl-carrier protein] <-> a Δ4-hexadecenoyl-[acp] + a malonyl-[acp] in the intracellular. MNXR37790_i, no gene assigned.
- a cis-delta17-C36:1-[acp] + a malonyl-[acp] <-> a cis-delta19-3-oxo-C38:1-[acp] + CO(2) + holo-[acyl-carrier protein] in the intracellular. MNXR64009_i (EC 2.3.1.41), no gene assigned.
- a 3-oxo-cis-Δ7-tetradecenoyl-[acp] + CO(2) + holo-[acyl-carrier protein] <-> a cis-Δ5-dodecenoyl-[acp] + a malonyl-[acp] in the intracellular. MNXR37315_i (EC 2.3.1.41), encoded by MetaCyc_GHYT_618_MONOMER or MetaCyc_GHYT_2479_MONOMER.
- H(+) + a trans-Δ3-cis-Δ5-dodecenoyl-[acp] + NADPH <-> a cis-Δ5-dodecenoyl-[acp] + NADP(+) in the intracellular. MNXR24132_i (EC 1.3.1.10), encoded by MetaCyc_GHYT_824_MONOMER or MetaCyc_GHYT_1406_MONOMER.
- H(+) + NADPH + a 3-oxo-hexanoyl-[acp] <-> an (R)-3-hydroxyhexanoyl-[acp] + NADP(+) in the intracellular. MNXR23864_i (EC 1.1.1.100), no gene assigned.
- H(+) + a cis-delta17-3-oxo-C36:1-[acp] + NADPH <-> a cis-delta17-3-hydroxyC36:1-[acp] + NADP(+) in the intracellular. MNXR64086_i (EC 1.1.1.100), no gene assigned.
- H(+) + NADPH + 3-oxo-eicosatrienoyl-CoA <-> NADP(+) + 3-hydroxy-eicosatrienoyl-CoA in the intracellular. MNXR62733_i (EC 1.1.1.100), encoded by MetaCyc_GHYT_23_MONOMER or MetaCyc_GHYT_526_MONOMER or MetaCyc_GHYT_1572_MONOMER or MetaCyc_GHYT_1721_MONOMER or MetaCyc_GHYT_2088_MONOMER or MetaCyc_GHYT_2481_MONOMER.
- H(+) + NADPH + an acetoacetyl-[acp] <-> NADP(+) + a (R)-3-hydroxybutanoyl-[acp] in the intracellular. MNXR23861_i (EC 1.1.1.100), encoded by MetaCyc_GHYT_23_MONOMER or MetaCyc_GHYT_526_MONOMER or MetaCyc_GHYT_1572_MONOMER or MetaCyc_GHYT_1721_MONOMER or MetaCyc_GHYT_2088_MONOMER or MetaCyc_GHYT_2481_MONOMER.
- H(+) + NADPH + 3-oxo-docosapentaenoyl-CoA <-> NADP(+) + 3-hydroxy-docosapentaenoyl-CoA in the intracellular. MNXR62989_i (EC 1.1.1.100), encoded by MetaCyc_GHYT_23_MONOMER or MetaCyc_GHYT_526_MONOMER or MetaCyc_GHYT_1572_MONOMER or MetaCyc_GHYT_1721_MONOMER or MetaCyc_GHYT_2088_MONOMER or MetaCyc_GHYT_2481_MONOMER.
- H(+) + trans-Δ2, cis-Δ4-decadienoyl-CoA + NADPH <-> NADP(+) + trans-dec-2-enoyl-CoA in the intracellular. MNXR20300_i (EC 1.3.1.34), encoded by MetaCyc_GHYT_1850_MONOMER or MetaCyc_GHYT_1856_MONOMER or MetaCyc_GHYT_2084_MONOMER.
- H(+) + NADP(+) + a trans-3-enoyl-CoA <-> a 2-trans-4-cis-dienoyl-CoA + NADPH in the intracellular. MNXR22954_i (EC 1.3.1.34), encoded by MetaCyc_GHYT_1850_MONOMER or MetaCyc_GHYT_1856_MONOMER or MetaCyc_GHYT_2084_MONOMER.
- H(+) + NADPH + a crotonyl-[acp] <-> NADP(+) + a butyryl-[acp] in the intracellular. MNXR23862_i (EC 1.3.1.39), encoded by MetaCyc_GHYT_824_MONOMER or MetaCyc_GHYT_1406_MONOMER.
- CO(2) + a 3-oxo-hexanoyl-[acp] + holo-[acyl-carrier protein] <-> a butyryl-[acp] + a malonyl-[acp] in the intracellular. MNXR37880_i (EC 2.3.1.41), no gene assigned.
- H(+) + a butyryl-[acp] + malonyl-CoA <-> CoA + CO(2) + a 3-oxo-hexanoyl-[acp] in the intracellular. MNXR63792_i (EC 2.3.1.41), encoded by MetaCyc_GHYT_618_MONOMER or MetaCyc_GHYT_2479_MONOMER.
- NADH(2-) + CO(2) + D-ribulose 5-phosphate(2-) <-> 6-phosphonatooxy-D-gluconate + NAD(+) in the intracellular. MNXR22552_i (EC 1.1.1.-), no gene assigned.
- H(+) + NADH(2-) + an [apo BCAA dehydrogenase E2 protein] N6-lipoyl-L-lysine <-> an [apo BCAA dehydrogenase E2 protein] N6-dihydrolipoyl-L-lysine + NAD(+) in the intracellular. MNXR22918_i (EC 1.8.1.4), no gene assigned.
- isobutyryl-CoA + an [apo BCAA dehydrogenase E2 protein] N6-dihydrolipoyl-L-lysine <-> an [apo BCAA dehydrogenase E2 protein] N6-S-[2-methylpropanoyl]dihydrolipoyl-L-lysine + CoA in the intracellular. MNXR19382_i (EC 2.3.1.168), no gene assigned.
- H(+) + 3-methyl-2-oxobutanoate + an [apo BCAA dehydrogenase E2 protein] N6-lipoyl-L-lysine <-> an [apo BCAA dehydrogenase E2 protein] N6-S-[2-methylpropanoyl]dihydrolipoyl-L-lysine + CO(2) in the intracellular. MNXR61463_i (EC 1.2.4.4), encoded by MetaCyc_GHYT_3540_MONOMER or MetaCyc_GHYT_3541_MONOMER or MetaCyc_GHYT_3542_MONOMER.
- H(+) + 2-carboxyl-cerotoyl-CoA <-> hexacosanoyl-CoA + CO(2) in the intracellular. MNXR64061_i (EC 6.4.1.3), encoded by MetaCyc_GHYT_1295_MONOMER or MetaCyc_GHYT_1457_MONOMER.
- H(+) + an octanoyl-[acp] + malonyl-CoA <-> CoA + CO(2) + a 3-oxo-decanoyl-[acp] in the intracellular. MNXR63794_i (EC 2.3.1.41), encoded by MetaCyc_GHYT_618_MONOMER or MetaCyc_GHYT_2479_MONOMER.
- CO(2) + a 3-oxo-decanoyl-[acp] + holo-[acyl-carrier protein] <-> an octanoyl-[acp] + a malonyl-[acp] in the intracellular. MNXR37882_i (EC 2.3.1.41), no gene assigned.
- holo-[acyl-carrier protein] + a [glycine-cleavage complex H protein] N6-octanoyl-L-lysine <-> an octanoyl-[acp] + glycine cleavage system lipoyl carrier in the intracellular. MNXR62757_i (EC 2.3.1.181), encoded by MetaCyc_GHYT_3537_MONOMER.
- H(+) + NADH(2-) + a trans oct-2-enoyl-[acp] <-> an octanoyl-[acp] + NAD(+) in the intracellular. MNXR23950_i (EC 1.3.1.9), no gene assigned.
- H(+) + NADPH + a trans oct-2-enoyl-[acp] <-> NADP(+) + an octanoyl-[acp] in the intracellular. MNXR23869_i (EC 1.3.1.39), encoded by MetaCyc_GHYT_824_MONOMER or MetaCyc_GHYT_1406_MONOMER.
- H(+) + NADPH + a trans-Δ2-decenoyl-[acp] <-> NADP(+) + a decanoyl-[acp] in the intracellular. MNXR23872_i (EC 1.3.1.39), encoded by MetaCyc_GHYT_824_MONOMER or MetaCyc_GHYT_1406_MONOMER.
- H(+) + a decanoyl-[acp] + malonyl-CoA <-> CoA + CO(2) + a 3-oxo-dodecanoyl-[acp] in the intracellular. MNXR63795_i (EC 2.3.1.41), encoded by MetaCyc_GHYT_618_MONOMER or MetaCyc_GHYT_2479_MONOMER.
- CO(2) + a 3-oxo-dodecanoyl-[acp] + holo-[acyl-carrier protein] <-> a decanoyl-[acp] + a malonyl-[acp] in the intracellular. MNXR37883_i (EC 2.3.1.41), no gene assigned.
- H(+) + NADH(2-) + a trans-Δ2-decenoyl-[acp] <-> a decanoyl-[acp] + NAD(+) in the intracellular. MNXR23951_i (EC 1.3.1.9), no gene assigned.
- H(+) + NADH(2-) + lipoamide <-> (R)-dihydrolipoamide + NAD(+) in the intracellular. Dihydrolipoamide:NAD+ oxidoreductase (EC 1.8.1.4), encoded by MetaCyc_GHYT_967_MONOMER or MetaCyc_GHYT_1287_MONOMER or MetaCyc_GHYT_1725_MONOMER or MetaCyc_GHYT_3543_MONOMER. KEGG R01698.
- H(+) + NADH(2-) + a trans-2-enoyl-[acyl-carrier protein] <-> NAD(+) + acyl-[acyl-carrier protein] in the intracellular. acyl-[acyl-carrier-protein]:NAD+ oxidoreductase (EC 1.3.1.9), encoded by MetaCyc_GHYT_824_MONOMER or MetaCyc_GHYT_1406_MONOMER. KEGG R01403.
- H(+) + a trans-2-enoyl-[acyl-carrier protein] + NADPH <-> NADP(+) + acyl-[acyl-carrier protein] in the intracellular. Acyl-[acyl-carrier protein]:NADP+ oxidoreductase (EC 1.3.1.10, 1.3.1.39), encoded by MetaCyc_GHYT_824_MONOMER or MetaCyc_GHYT_1406_MONOMER. KEGG R01404.
- acyl-[acyl-carrier protein] + a reduced flavodoxin + dioxygen <-> a 7-hydroxy-long-chain acyl-[acp]: + an oxidized flavodoxin + H2O in the intracellular. RXN-13835, no gene assigned.
- a 7-hydroxy-long-chain acyl-[acp]: + a reduced flavodoxin + dioxygen <-> a 7,8-dihydroxy-long-chain acyl-[acp]: + an oxidized flavodoxin + H2O in the intracellular. RXN-13836, no gene assigned.
- H2O + dATP + an oxidized flavodoxin <-> ATP + a reduced flavodoxin in the intracellular. MNXR24365_i, no gene assigned.
- a 1,2-diacylglycerol-3-phosphate + holo-[acyl-carrier protein] <-> 1-acyl-sn-glycerol 3-phosphate + acyl-[acyl-carrier protein] in the intracellular. acyl-ACP:1-acyl-sn-glycerol-3-phosphate 2-O-acyltransferase (EC 2.3.1.51), encoded by MetaCyc_GHYT_1805_MONOMER. KEGG R09381.
- a 1,2-diacylglycerol-3-phosphate + holo-[acyl-carrier protein] <-> 1-acyl-sn-glycerol 3-phosphate + a 2,3,4-saturated fatty acyl-[acp] in the intracellular. MNXR63931_i (EC 2.3.1.51), no gene assigned.
- CO(2) + a 3-oxoacyl-[acp] + holo-[acyl-carrier protein] <-> a 2,3,4-saturated fatty acyl-[acp] + a malonyl-[acp] in the intracellular. MNXR36837_i (EC 2.3.1.41), encoded by MetaCyc_GHYT_2483_MONOMER or MetaCyc_GHYT_3514_MONOMER.
- H(+) + NADH(2-) + a trans-2-enoyl-[acyl-carrier protein] <-> a 2,3,4-saturated fatty acyl-[acp] + NAD(+) in the intracellular. MNXR20330_i (EC 1.3.1.9), no gene assigned.
- H(+) + a trans-2-enoyl-[acyl-carrier protein] + NADPH <-> NADP(+) + a 2,3,4-saturated fatty acyl-[acp] in the intracellular. MNXR20331_i (EC 1.3.1.10), no gene assigned.
- H(+) + NADPH + a trans hex-2-enoyl-[acp] <-> NADP(+) + a hexanoyl-[acp] in the intracellular. MNXR23866_i (EC 1.3.1.39), encoded by MetaCyc_GHYT_824_MONOMER or MetaCyc_GHYT_1406_MONOMER.
- H(+) + NADH(2-) + a trans hex-2-enoyl-[acp] <-> a hexanoyl-[acp] + NAD(+) in the intracellular. MNXR23949_i (EC 1.3.1.9), no gene assigned.
- H(+) + NADH(2-) + a trans dodec-2-enoyl-[acp] <-> a dodecanoyl-[acp] + NAD(+) in the intracellular. MNXR23952_i (EC 1.3.1.9), no gene assigned.
- H(+) + a dodecanoyl-[acp] + malonyl-CoA <-> CoA + CO(2) + a 3-oxo-myristoyl-[acp] in the intracellular. MNXR63796_i (EC 2.3.1.41), encoded by MetaCyc_GHYT_618_MONOMER or MetaCyc_GHYT_2479_MONOMER.
- CO(2) + a 3-oxo-myristoyl-[acp] + holo-[acyl-carrier protein] <-> a dodecanoyl-[acp] + a malonyl-[acp] in the intracellular. MNXR37884_i (EC 2.3.1.41), no gene assigned.
- a cis-delta15-C34:1-[acp] + a malonyl-[acp] <-> a cis-delta17-3-oxo-C36:1-[acp] + CO(2) + holo-[acyl-carrier protein] in the intracellular. MNXR64084_i (EC 2.3.1.41), no gene assigned.
- a cis-delta7-C26:1-[acp] + a malonyl-[acp] <-> a cis-delta9-3-oxo-C28:1-[acp] + CO(2) + holo-[acyl-carrier protein] in the intracellular. MNXR64033_i (EC 2.3.1.41), no gene assigned.
- a palmitoyl-[acp] + a malonyl-[acp] <-> a 3-oxo-stearoyl-[acp] + CO(2) + holo-[acyl-carrier protein] in the intracellular. RXN3O-1803, no gene assigned.
- H(+) + a palmitoyl-[acp] + malonyl-CoA <-> a 3-oxo-stearoyl-[acp] + CoA + CO(2) in the intracellular. MNXR63788_i (EC 2.3.1.41), encoded by MetaCyc_GHYT_618_MONOMER or MetaCyc_GHYT_2479_MONOMER.
- a cis-delta19-C38:1-[acp] + a malonyl-[acp] <-> a cis-delta21-3-oxo-C40:1-[acp] + CO(2) + holo-[acyl-carrier protein] in the intracellular. MNXR64018_i (EC 2.3.1.41), no gene assigned.
- a cis,cis-delta7,19-C38:2-[acp] + a malonyl-[acp] <-> a cis,cis-delta9,21-3-oxo-C40:2-[acp] + CO(2) + holo-[acyl-carrier protein] in the intracellular. MNXR64023_i (EC 2.3.1.179), encoded by MetaCyc_GHYT_822_MONOMER.
- H(+) + a cis,cis-delta9,21-3-oxo-C40:2-[acp] + NADPH <-> a cis,cis-delta9,21-3-hydroxyC40:2-[acp] + NADP(+) in the intracellular. MNXR64037_i (EC 1.1.1.100), encoded by MetaCyc_GHYT_23_MONOMER or MetaCyc_GHYT_526_MONOMER or MetaCyc_GHYT_1572_MONOMER or MetaCyc_GHYT_1721_MONOMER or MetaCyc_GHYT_2088_MONOMER or MetaCyc_GHYT_2481_MONOMER.
- H(+) + NADPH + a trans dodec-2-enoyl-[acp] <-> NADP(+) + a dodecanoyl-[acp] in the intracellular. MNXR23876_i (EC 1.3.1.39), encoded by MetaCyc_GHYT_824_MONOMER or MetaCyc_GHYT_1406_MONOMER.
- H(+) + NADPH + a trans hexadecenoyl-[acp] <-> a palmitoyl-[acp] + NADP(+) in the intracellular. MNXR23883_i (EC 1.3.1.39), no gene assigned.
- H(+) + NADH(2-) + a trans hexadecenoyl-[acp] <-> a palmitoyl-[acp] + NAD(+) in the intracellular. MNXR23954_i (EC 1.3.1.9), no gene assigned.
- 1-palmitoyl-sn-glycerol 3-phosphate + a palmitoyl-[acp] <-> dipalmitoyl phosphatidate + holo-[acyl-carrier protein] in the intracellular. MNXR38007_i (EC 2.3.1.51), no gene assigned.
- a cis,cis-delta17,35-C54:2-[acp] + a malonyl-[acp] <-> a cis,cis-delta19,37-3-oxo-C56:2-[acp] + CO(2) + holo-[acyl-carrier protein] in the intracellular. MNXR64055_i (EC 2.3.1.179), encoded by MetaCyc_GHYT_822_MONOMER.
- H(+) + a cis,cis-delta19,37-3-oxo-C56:2-[acp] + NADPH <-> a cis,cis-delta19,37-3-hydroxy-C56:2-[acp] + NADP(+) in the intracellular. MNXR64059_i (EC 1.1.1.100), encoded by MetaCyc_GHYT_23_MONOMER or MetaCyc_GHYT_526_MONOMER or MetaCyc_GHYT_1572_MONOMER or MetaCyc_GHYT_1721_MONOMER or MetaCyc_GHYT_2088_MONOMER or MetaCyc_GHYT_2481_MONOMER.
- H(+) + NADPH + a trans tetradec-2-enoyl-[acp] <-> NADP(+) + a myristoyl-[acp] in the intracellular. MNXR23880_i (EC 1.3.1.39), no gene assigned.
- H(+) + NADH(2-) + a trans tetradec-2-enoyl-[acp] <-> a myristoyl-[acp] + NAD(+) in the intracellular. MNXR23953_i (EC 1.3.1.9), no gene assigned.
- H(+) + NADH(2-) + a trans-octadec-2-enoyl-[acp] <-> a stearoyl-[acp] + NAD(+) in the intracellular. MNXR23934_i (EC 1.3.1.9), no gene assigned.
- a stearoyl-[acp] + NADP(+) <-> a trans-octadec-2-enoyl-[acp] + NADPH + H(+) in the intracellular. RXN3O-5293, no gene assigned.
- H(+) + NADH(2-) + a crotonyl-[acp] <-> a butyryl-[acp] + NAD(+) in the intracellular. MNXR23948_i (EC 1.3.1.9), no gene assigned.
- H(+) + NADH(2-) + oxalatosuccinate(3-) <-> D-threo-isocitrate(3-) + NAD(+) in the intracellular. MNXR5767_i (EC 1.1.1.-, 1.1.1.41), encoded by MetaCyc_GHYT_1369_MONOMER.
- H2O + cis-aconitate(3-) <-> D-threo-isocitrate(3-) in the intracellular. MNXR444_i (EC 4.2.1.3), no gene assigned.
- citrate <-> D-threo-isocitrate(3-) in the intracellular. RXN-14047, encoded by MetaCyc_GHYT_2052_MONOMER.
- H(+) + oxalatosuccinate(3-) + NADPH <-> D-threo-isocitrate(3-) + NADP(+) in the intracellular. MNXR5632_i (EC 1.1.1.-, 1.1.1.42), encoded by MetaCyc_GHYT_1369_MONOMER.
- a quinone + NADPH <-> NADP(+) + semiquinone in the intracellular. NADPH2:quinone oxidoreductase (EC 1.6.5.5), encoded by MetaCyc_GHYT_1097_MONOMER or MetaCyc_GHYT_1283_MONOMER or MetaCyc_GHYT_1536_MONOMER or MetaCyc_GHYT_2435_MONOMER. KEGG R02364.
- H(+) + an electron-transfer-related quinone + NADPH <-> NADP(+) + an electron-transfer-related quinol in the intracellular. MNXR49847_i (EC 1.6.5.10), encoded by MetaCyc_GHYT_1097_MONOMER or MetaCyc_GHYT_1283_MONOMER or MetaCyc_GHYT_1536_MONOMER or MetaCyc_GHYT_2435_MONOMER.
- an electron-transfer-related quinone + hydrogen sulfide <-> intracellular S0 + an electron-transfer-related quinol in the intracellular. MNXR49357_i (EC 1.8.5.4), encoded by MetaCyc_GHYT_289_MONOMER or MetaCyc_GHYT_3459_MONOMER or MetaCyc_GHYT_3478_MONOMER or MetaCyc_GHYT_3485_MONOMER.
- intracellular S0 + holo-[acyl-carrier protein] <-> a perthiol + intracellular S0 in the intracellular. MNXR37479_i, no gene assigned.
- a DsrEFH complex + a perthiol <-> [DsrEFH complex] persulfide + holo-[acyl-carrier protein] in the intracellular. MNXR37480_i, no gene assigned.
- a DsrEFH complex + [DsrC] persulfide <-> [DsrEFH complex] persulfide + a DsrC sulfur carrier protein in the intracellular. MNXR21810_i, no gene assigned.
- a DsrC protein with an intramolecular disulfide bond <-> a DsrC sulfur carrier protein in the intracellular. MNXR21792_i, no gene assigned.
- a cis,cis-delta17,29-C48:2-[acp] + a malonyl-[acp] <-> a cis,cis-delta19,31-3-oxo-C50:2-[acp] + CO(2) + holo-[acyl-carrier protein] in the intracellular. MNXR64087_i (EC 2.3.1.179), encoded by MetaCyc_GHYT_822_MONOMER.
- a cis,cis-delta13,25-C44:2-[acp] + a malonyl-[acp] <-> a cis,cis-delta15,27-3-oxo-C46:2-[acp] + CO(2) + holo-[acyl-carrier protein] in the intracellular. MNXR64060_i (EC 2.3.1.179), encoded by MetaCyc_GHYT_822_MONOMER.
- H(+) + a cis,cis-delta15,27-3-oxo-C46:2-[acp] + NADPH <-> a cis,cis-delta15,27-3-hydroxyC46:2-[acp] + NADP(+) in the intracellular. MNXR64065_i (EC 1.1.1.100), encoded by MetaCyc_GHYT_23_MONOMER or MetaCyc_GHYT_526_MONOMER or MetaCyc_GHYT_1572_MONOMER or MetaCyc_GHYT_1721_MONOMER or MetaCyc_GHYT_2088_MONOMER or MetaCyc_GHYT_2481_MONOMER.
- H(+) + (S)-2-hydroxy-2-ethyl-3-oxobutanoate + NADPH <-> (2R,3R)-2,3-dihydroxy-3-methylpentanoate + NADP(+) in the intracellular. MNXR3146_i (EC 1.1.1.86), encoded by MetaCyc_GHYT_3022_MONOMER.
- H(+) + mercury(0) + NADP(+) <-> Hg(2+) + NADPH in the intracellular. Hg:NADP+ oxidoreductase (EC 1.16.1.1), encoded by MetaCyc_GHYT_3494_MONOMER. KEGG R02807.
- H(+) + phenylmercury acetate <-> Hg(2+) + benzene + acetate in the intracellular. MNXR20754_i (EC 4.99.1.2), no gene assigned.
- 2 H(+) + acetate + L-selenocysteine zwitterion <-> H(+) + O-acetyl-L-serine zwitterion + hydrogen selenide in the intracellular. O3-Acetyl-L-serine acetate-lyase (adding hydrogen sulfide) (EC 2.5.1.47), encoded by MetaCyc_GHYT_351_MONOMER or MetaCyc_GHYT_1128_MONOMER or MetaCyc_GHYT_2030_MONOMER. KEGG R03601.
- H(+) + NADPH + glutathioselenol(1-) <-> NADP(+) + glutathione + hydrogen selenide in the intracellular. MNXR62703_i, no gene assigned.
- H(+) + NADPH + selenodiglutathione(2-) <-> H(+) + NADP(+) + glutathione + glutathioselenol(1-) in the intracellular. MNXR62701_i, no gene assigned.
- 3 H(+) + selenous acid + AMP + glutathione disulfide(2-) <-> 2 H(+) + adenosine 5'-phosphoselenate + 2 glutathione in the intracellular. MNXR62674_i (EC 1.8.4.9), no gene assigned.
- glycolaldehyde + H(+) + NADPH <-> ethylene glycol + NADP(+) in the intracellular. RXN-14023, encoded by MetaCyc_GHYT_384_MONOMER or MetaCyc_GHYT_1684_MONOMER or MetaCyc_GHYT_2111_MONOMER or MetaCyc_GHYT_2381_MONOMER.
- H(+) + CoA-disulfide + NADPH <-> 2 CoA + NADP(+) in the intracellular. CoA:NADP+ oxidoreductase (EC 1.8.1.14), encoded by MetaCyc_GHYT_3399_MONOMER or MetaCyc_GHYT_3462_MONOMER. KEGG R07175.
- H(+) + H(+) + apo-4'-lycopenoate + NADPH <-> apo-4'-lycopenal + H2O + NADP(+) in the intracellular. MNXR62516_i (EC 1.2.1.-), encoded by MetaCyc_GHYT_384_MONOMER or MetaCyc_GHYT_1684_MONOMER or MetaCyc_GHYT_2111_MONOMER or MetaCyc_GHYT_2381_MONOMER.
- H(+) + NADPH + precorrin-6A <-> NADP(+) + precorrin-6B in the intracellular. MNXR32099_i (EC 1.3.1.54), encoded by MetaCyc_GHYT_2335_MONOMER.
- 1-pyrroline-3-hydroxy-5-carboxylate + NADP(+) + 2 H2O <-> NADPH + H(+) + 4-hydroxy-L-glutamate: C5H8NO5 in the intracellular. RXN-14050, encoded by MetaCyc_GHYT_152_MONOMER.
- 2-dehydro-L-idonate + NADPH + H(+) <-> L-idonate + NADP(+) in the intracellular. RXN0-7021, encoded by MetaCyc_GHYT_3390_MONOMER.
- 2,5-didehydro-D-gluconate + NADPH + H(+) <-> 2-dehydro-L-idonate + NADP(+) in the intracellular. RXN0-7020, encoded by MetaCyc_GHYT_2105_MONOMER.
- H(+) + NADPH + 2,5-didehydro-D-gluconate <-> NADP(+) + 5-dehydro-D-gluconate in the intracellular. 5-dehydro-D-gluconate:NADP+ 2-oxidoreductase (EC 1.1.1.-, 1.1.1.215), encoded by MetaCyc_GHYT_3390_MONOMER. KEGG R08879.
- H(+) + NADPH <-> NADP(+) + H2 in the intracellular. hydrogen:NADP+ oxidoreductase (EC 1.12.1.2, 1.12.1.3), encoded by MetaCyc_GHYT_3635_MONOMER or MetaCyc_GHYT_3679_MONOMER. KEGG R07181.
- H2 + a menaquinone <-> a menaquinol in the intracellular. MNXR61451_i (EC 1.12.5.1), encoded by MetaCyc_GHYT_3680_MONOMER.
- protoporphyrinogen(2-) + 3 a menaquinone <-> 3 a menaquinol + Protoporphyrin in the intracellular. MNXR63934_i (EC 1.3.5.3), no gene assigned.
- succinate(2-) + a menaquinone <-> a menaquinol + fumarate(2-) in the intracellular. MNXR52112_i (EC 1.3.5.4), encoded by MetaCyc_GHYT_1601_MONOMER.
- 2 H(+) + H2 + a menaquinone <-> 2 H(+) + a menaquinol in the intracellular. MNXR63898_i (EC 1.12.99.6), encoded by MetaCyc_GHYT_3635_MONOMER or MetaCyc_GHYT_3679_MONOMER.
- H2O + trimethylamine + a menaquinone <-> H(+) + a menaquinol + trimethylamine N-oxide in the intracellular. MNXR52433_i (EC 1.7.2.3), encoded by MetaCyc_GHYT_2768_MONOMER.
- a menaquinol + oxaloacetate <-> a menaquinone + (S)-malate in the intracellular. MNXR52452_i (EC 1.1.5.4), no gene assigned.
- H2O + trimethylamine + NAD(+) <-> 2 H(+) + NADH(2-) + trimethylamine N-oxide in the intracellular. NADH:trimethylamine-N-oxide oxidoreductase (EC 1.6.6.9, 1.7.2.3), encoded by MetaCyc_GHYT_2768_MONOMER. KEGG R02559.
- H2O + NAD(+) + a primary alcohol <-> H(+) + NADH(2-) + alkyl hydroperoxide in the intracellular. MNXR62107_i (EC 1.8.1.-), encoded by MetaCyc_GHYT_987_MONOMER or MetaCyc_GHYT_2029_MONOMER or MetaCyc_GHYT_2788_MONOMER or MetaCyc_GHYT_2950_MONOMER or MetaCyc_GHYT_3407_MONOMER or MetaCyc_GHYT_3470_MONOMER.
- thioredoxin + alkyl hydroperoxide <-> thioredoxin disulfide + H2O + a primary alcohol in the intracellular. MNXR63926_i (EC 1.11.1.15), encoded by MetaCyc_GHYT_583_MONOMER or MetaCyc_GHYT_770_MONOMER or MetaCyc_GHYT_946_MONOMER or MetaCyc_GHYT_3507_MONOMER.
- [protein]-disulfide + H2O + a primary alcohol <-> alkyl hydroperoxide + 2 peptidyl-cysteine in the intracellular. MNXR61450_i (EC 1.11.1.15), encoded by MetaCyc_GHYT_583_MONOMER or MetaCyc_GHYT_770_MONOMER or MetaCyc_GHYT_3507_MONOMER.
- A + alkyl hydroperoxide <-> 2 a primary alcohol in the intracellular. MNXR57437_i (EC 1.11.2.3), encoded by MetaCyc_GHYT_2793_MONOMER.
- H2O + glycerol 1-phosphodiester <-> H(+) + sn-glycerol 3-phosphate(2-) + a primary alcohol in the intracellular. Glycerophosphodiester glycerophosphohydrolase (EC 3.1.4.46), encoded by MetaCyc_GHYT_37_MONOMER. KEGG R00857.
- sn-glycerol 1-phosphate(2-) + a diacylglycerol prolipoprotein <-> a prolipoprotein + sn-glycerol 3-phosphate(2-) in the intracellular. MNXR63856_i, encoded by MetaCyc_GHYT_728_MONOMER.
- a prolipoprotein + H2O <-> a cleaved lipoprotein signal peptide + lipoprotein in the intracellular. MNXR61799_i (EC 3.4.23.36), encoded by MetaCyc_GHYT_1505_MONOMER.
- thioredoxin + a protein-L-methionine-(S)-S-oxide <-> thioredoxin disulfide + H2O + L-methionine zwitterion in the intracellular. MNXR63596_i (EC 1.8.4.11), encoded by MetaCyc_GHYT_1009_MONOMER or MetaCyc_GHYT_3076_MONOMER.
- thioredoxin + a protein-L-methionine-(R)-S-oxide <-> thioredoxin disulfide + H2O + L-methionine zwitterion in the intracellular. MNXR61474_i (EC 1.8.4.12), encoded by MetaCyc_GHYT_1009_MONOMER or MetaCyc_GHYT_3076_MONOMER.
- 2 S-adenosyl-L-methionine + adenine2503 in 23S rRNA <-> 2-methyladenine2503 in 23S rRNA + S-adenosyl-L-homocysteine + 5'-deoxyadenosine + L-methionine zwitterion in the intracellular. MNXR21575_i (EC 2.1.1.192), encoded by MetaCyc_GHYT_2558_MONOMER.
- H(+) + S-adenosyl-L-homocysteine + N1-methylguanine37 in tRNA <-> guanine37 in tRNA + S-adenosyl-L-methionine in the intracellular. MNXR57540_i (EC 2.1.1.228), encoded by MetaCyc_GHYT_2465_MONOMER.
- S-adenosyl-L-homocysteine + malonyl-CoA methyl ester <-> S-adenosyl-L-methionine + malonyl-CoA in the intracellular. MNXR62389_i (EC 2.1.1.197), no gene assigned.
- H(+) + ADP + phosphate + malonyl-CoA <-> acetyl-CoA(4-) + ATP + bicarbonate in the intracellular. MNXR61852_i (EC 6.4.1.2), encoded by MetaCyc_GHYT_1295_MONOMER or MetaCyc_GHYT_1457_MONOMER or MetaCyc_GHYT_1663_MONOMER.
- oxaloacetate + phosphate <-> bicarbonate + phosphoenolpyruvate in the intracellular. MNXR6776_i (EC 4.1.1.31), encoded by MetaCyc_GHYT_2908_MONOMER.
- 2 H(+) + carbamoyl phosphate(2-) + 2 ADP + phosphate <-> NH4(+) + 2 ATP + bicarbonate in the intracellular. R07641 (EC 6.3.4.16, 6.3.5.5), encoded by MetaCyc_GHYT_1513_MONOMER or MetaCyc_GHYT_1514_MONOMER. KEGG R07641.
- NH4(+) + hydrogen peroxide + pyruvate <-> D-alanine zwitterion + H2O + dioxygen in the intracellular. D-alanine:oxygen oxidoreductase (deaminating) (EC 1.4.3.19, 1.4.3.3), encoded by MetaCyc_GHYT_1342_MONOMER. KEGG R05861.
- 4 H2O + 2 a peptidoglycan dimer (mycobacteria) <-> H(+) + a peptidoglycan with D,D cross-links (mycobacteria) + 4 D-alanine zwitterion + ω, mono-trans,octa-cis-decaprenyl diphosphate in the intracellular. MNXR21182_i, encoded by MetaCyc_GHYT_2477_MONOMER.
- 4 H2O + 2 a peptidoglycan dimer (mycobacteria) <-> H(+) + a peptidoglycan with L,D cross-links (mycobacteria) + 4 D-alanine zwitterion + ω, mono-trans,octa-cis-decaprenyl diphosphate in the intracellular. MNXR21181_i, no gene assigned.
- H(+) + ω, mono-trans,octa-cis-decaprenyl diphosphate + a peptidoglycan dimer (mycobacteria) <-> 2 N-acetylglucosamine--N-acetylmuramyl-(pentapeptide) pyrophosphoryl-decaprenol in the intracellular. MNXR21372_i (EC 2.4.1.-), encoded by MetaCyc_GHYT_1479_MONOMER or MetaCyc_GHYT_1480_MONOMER or MetaCyc_GHYT_2460_MONOMER or MetaCyc_GHYT_2477_MONOMER or MetaCyc_GHYT_2510_MONOMER.
- H(+) + N-acetylglucosamine--N-acetylmuramyl-(pentapeptide) pyrophosphoryl-decaprenol + UDP <-> N-acetylmuramoyl-pentapeptide-diphospho-decaprenol + UDP-N-acetyl-alpha-D-glucosamine(2-) in the intracellular. MNXR62270_i (EC 2.4.1.227), encoded by MetaCyc_GHYT_1485_MONOMER.
- UDP-N-acetylmuramoyl-L-alanyl-D-glutamyl-6-carboxy-L-lysyl-D-alanyl-D-alanine + trans,octacis-decaprenyl phosphate <-> N-acetylmuramoyl-pentapeptide-diphospho-decaprenol + UMP(2-) in the intracellular. MNXR62269_i (EC 2.7.8.-), encoded by MetaCyc_GHYT_1483_MONOMER.
- UMP(2-) + H2O <-> uridine + phosphate in the intracellular. RXN-14025, no gene assigned.
- H2O + uridine <-> uracil + aldehydo-D-ribose in the intracellular. MNXR6175_i (EC 3.2.2.3), encoded by MetaCyc_GHYT_942_MONOMER.
- H(+) + H2O + pyrimidine nucleoside <-> aldehydo-D-ribose + pyrimidine nucleobase in the intracellular. MNXR62121_i (EC 3.2.2.8), encoded by MetaCyc_GHYT_942_MONOMER.
- H2O + adenosine <-> adenine + aldehydo-D-ribose in the intracellular. MNXR20082_i (EC 3.2.2.7), no gene assigned.
- beta-D-ribose <-> aldehydo-D-ribose in the intracellular. MNXR24255_i, no gene assigned.
- H(+) + ADP + D-ribose 5-phosphate <-> aldehydo-D-ribose + ATP in the intracellular. MNXR62118_i (EC 2.7.1.15), encoded by MetaCyc_GHYT_2863_MONOMER or MetaCyc_GHYT_3404_MONOMER.
- H(+) + ribose-1-arsenate + dihydrolipoate <-> lipoate + aldehydo-D-ribose + arsenite(1-) in the intracellular. MNXR22786_i, encoded by MetaCyc_GHYT_365_MONOMER.
- H2O + cytidine <-> aldehydo-D-ribose + cytosine in the intracellular. MNXR5507_i (EC 3.2.2.-), no gene assigned.
- H2O + guanosine <-> aldehydo-D-ribose + guanine in the intracellular. MNXR24172_i (EC 3.2.2.1), no gene assigned.
- 7-ammoniomethyl-7-deazaguanine + a guanine34 in tRNA <-> a 7-aminomethyl-7-deazaguanosine34 in tRNA + guanine in the intracellular. MNXR63854_i (EC 2.4.2.29), no gene assigned.
- 2 H(+) + an epoxyqueuosine34 in tRNA + adenine + L-methionine zwitterion <-> a 7-aminomethyl-7-deazaguanosine34 in tRNA + S-adenosyl-L-methionine in the intracellular. MNXR24120_i (EC 2.4.99.17), encoded by MetaCyc_GHYT_2524_MONOMER.
- H(+) + S-adenosyl-L-methionine + cobalt-precorrin-3 <-> S-adenosyl-L-homocysteine + cobalt-precorrin-4 in the intracellular. MNXR37816_i (EC 2.1.1.131), encoded by MetaCyc_GHYT_2336_MONOMER.
- S-adenosyl-L-homocysteine + cobalt-precorrin-5A <-> S-adenosyl-L-methionine + cobalt-precorrin-4 in the intracellular. MNXR37817_i (EC 2.1.1.133), encoded by MetaCyc_GHYT_2330_MONOMER.
- H(+) + S-adenosyl-L-homocysteine + 5'-deoxyadenosine + L-methionine zwitterion + an unsulfurated sulfur acceptor + 2-methylthio-N-6-isopentyl adenosine-37 tRNA <-> 2 S-adenosyl-L-methionine + N-6-isopentyl adenosine-37 tRNA + S-sulfanyl-[acceptor] in the intracellular. MNXR49860_i (EC 2.8.1.-), encoded by MetaCyc_GHYT_1969_MONOMER.
- H(+) + biotin + 2 5'-deoxyadenosine + 2 L-methionine zwitterion + an unsulfurated sulfur acceptor <-> dethiobiotin(1-) + 2 S-adenosyl-L-methionine + S-sulfanyl-[acceptor] in the intracellular. MNXR49040_i (EC 2.8.1.6), encoded by MetaCyc_GHYT_1626_MONOMER.
- an L-cysteine desulfurase + S-sulfanyl-[acceptor] <-> an [L-cysteine desulfurase]-S-sulfanyl-L-cysteine + a sulfur acceptor in the intracellular. MNXR49618_i, encoded by MetaCyc_GHYT_1974_MONOMER or MetaCyc_GHYT_3305_MONOMER.
- a carboxy-adenylated small subunit of molybdopterin synthase + an [L-cysteine desulfurase]-S-sulfanyl-L-cysteine <-> a thiocarboxylated small subunit of molybdopterin synthase + AMP + an L-cysteine desulfurase in the intracellular. MNXR22178_i (EC 2.8.1.11), encoded by MetaCyc_GHYT_1341_MONOMER.
- 2 a small subunit of molybdopterin synthase + molybdopterin(3-) <-> 2 a thiocarboxylated small subunit of molybdopterin synthase + precursor Z + H2O in the intracellular. MNXR63500_i (EC 2.8.1.12), encoded by MetaCyc_GHYT_730_MONOMER or MetaCyc_GHYT_731_MONOMER.